chorismate biosynthesis from 3-dehydroquinate

Organism: Oryza glaberrima
Source: OglaberrimaCyc enzyme list, placed on PMN pathways by enzyme name (computationally predicted pathway/genome database)

Identifier: PWY-6163
Pathway class: Chorismate Biosynthesis
Part of: chorismate biosynthesis I
Linked pathways: 3-dehydroquinate -> 3-dehydroquinate biosynthesis I
Evidence in the reference record: experimental

Summary (from the reference record of this pathway):
Background In this pathway chorismate is synthesized from 3-dehydroquinate. The pathway is found in prokaryotes (both bacteria and archaea) and several eukaryotes, including ascomycete fungi, apicomplexans, plants and algae [PMID 16963634]. However, it's starting point, 3-dehydroquinate, can be synthesized in different routes. In most microorganisms it is synthesized from D-erythrose 4-phosphate (see 3-dehydroquinate biosynthesis I), but the methanogens of the Euryarchaeota phylum utilize an alternative route [PMID 15182204] (see 3-dehydroquinate biosynthesis II (archaea)). Chorismate is an intermediate in the synthesis of the three aromatic amino acids: L-phenylalanine, L-tyrosine and L-tryptophan. These amino acids serve as substrates in other pathways for secondary metabolites such as alkaloids, flavonoids, lignin, coumarin, indole derivatives and other phenolic compounds [PMID 22296303]. Shikimate is an important intermediate in the chorismate biosynthetic pathway. It was first isolated from Japanese star anise. Shikimate is used for the production of some antiviral drugs used to halt the spread of the flu virus, but as a biosynthetic intermediate, it is usually not found in high concentrations in organisms. Shikimate can be easily harvested from the needles of several species of pine trees, and biosynthetic pathways in Escherichia coli have been enhanced to obtain sufficient amounts of the metabolite for commercial use. About this Pathway 3-deoxy-d-arabino-heptulosonate 7-phosphate synthase (DAHP synthase) catalyzes the condensation of phosphoenolpyruvate and D-erythrose 4-phosphate to form 3-deoxy-D-arabino-heptulosonate 7-phosphate (DAHP). It is a crucial enzyme that controls flux through the chorismate pathway in plants [PMID 22296303]. Three different isoforms of the enzyme encoded by aroF, aroG and aroH are expressed in Escherichia coli and these enzymes are subject to feedback inhibition by the aromatic amino acids produced [PMID 4884590]. 3-dehydroquinate synthase catalyzes the transformation of DAHP to 3-dehydroquinate (DHQ). While this reaction requires NAD as a cofactor, there is no net use of NAD as the reaction regenerates it. 3-dehydroquinate dehydratase hydrolyzes DHQ to 3-dehydroshikimate which is subsequently reduced to shikimate by shikimate dehydrogenase. Shikimate kinase catalyzes the fifth reaction in chorismate biosynthesis. The kinase forms a complex with the bifunctional DAHP synthase-chorismate mutase enzyme. The complex may serve as a regulatory unit [PMID 170268]. 5-enolpyruvoylshikimate-3-phosphate synthase catalyzes the penultimate step in chorismate biosynthesis. The synthase is activated by ammonium ions and exhibits allosteric behavior. Glyphosate (N-phosphonomethyl glycine) acts as a competitive inhibitor with respect to PEP and as a partial uncompetitive inhibitor with respect to shikimate 3-P [PMID 3111378, 7744055, 7589547]. Chorismate synthase acts in the shikimate pathway. It catalyses the conversion of 5-enolpyruvylshikimate 3-phosphate into chorismate, the key branch-point intermediate in aromatic biosynthesis.

Reaction steps:
1. 3-dehydroquinate => H2O + 3-dehydroshikimate (EC 4.2.1.10; 3-DEHYDROQUINATE-DEHYDRATASE-RXN)
   no enzyme is linked to this step in the database
2. H+ + 3-dehydroshikimate + NADPH => shikimate + NADP+ (EC 1.1.1.25; SHIKIMATE-5-DEHYDROGENASE-RXN)
   enzyme: shikimate dehydrogenase, encoded by ORGLA01G0131000, ORGLA01G0131100, ORGLA12G0126100, ORGLA01G0135300
3. shikimate + ATP => H+ + shikimate 3-phosphate + ADP (EC 2.7.1.71; SHIKIMATE-KINASE-RXN)
   enzyme: shikimate kinase, encoded by ORGLA02G0281000, ORGLA06G0075900
4. shikimate 3-phosphate + phosphoenolpyruvate => 5-enolpyruvoyl-shikimate 3-phosphate + phosphate (EC 2.5.1.19; 2.5.1.19-RXN)
   enzyme: 3-phosphoshikimate 1-carboxyvinyltransferase, encoded by ORGLA06G0021400
5. 5-enolpyruvoyl-shikimate 3-phosphate => phosphate + chorismate (EC 4.2.3.5; CHORISMATE-SYNTHASE-RXN)
   enzyme: chorismate synthase, encoded by ORGLA03G0105500

Genes (8): ORGLA01G0131000, ORGLA01G0131100, ORGLA12G0126100, ORGLA01G0135300, ORGLA02G0281000, ORGLA06G0075900, ORGLA06G0021400, ORGLA03G0105500
